L-lysine biosynthesis via DAP pathway in Thioclava pacifica DSM 10166

Class: Amino-acid biosynthesis. Proteins placed by automatic annotation (unreviewed entries).

Sub-pathway: (S)-tetrahydrodipicolinate from L-aspartate
Step 1 of 4: aspartate kinase (EC 2.7.2.4). Genes: TP2_06770 (A0A074J5B0)
  L-aspartate + ATP = 4-phospho-L-aspartate + ADP [RHEA:23776]
Step 2 of 4: aspartate-semialdehyde dehydrogenase (EC 1.2.1.11). Genes: asd (TP2_12265, A0A074J6F8)
  L-aspartate 4-semialdehyde + phosphate + NADP(+) = 4-phospho-L-aspartate + NADPH + H(+) [RHEA:24284]
Step 3 of 4: 4-hydroxy-tetrahydrodipicolinate synthase (EC 4.3.3.7). Genes: dapA (TP2_06725, A0A074JTH6)
  L-aspartate 4-semialdehyde + pyruvate = (2S,4S)-4-hydroxy-2,3,4,5-tetrahydrodipicolinate + H2O + H(+) [RHEA:34171]
Step 4 of 4: 4-hydroxy-tetrahydrodipicolinate reductase (EC 1.17.1.8). Genes: dapB (TP2_04545, A0A074JED3)
  (S)-2,3,4,5-tetrahydrodipicolinate + NADP(+) + H2O = (2S,4S)-4-hydroxy-2,3,4,5-tetrahydrodipicolinate + NADPH + H(+) [RHEA:35331]
  (S)-2,3,4,5-tetrahydrodipicolinate + NAD(+) + H2O = (2S,4S)-4-hydroxy-2,3,4,5-tetrahydrodipicolinate + NADH + H(+) [RHEA:35323]

Sub-pathway: LL-2,6-diaminopimelate from (S)-tetrahydrodipicolinate (succinylase route)
Step 1 of 3: 2,3,4,5-tetrahydropyridine-2,6-dicarboxylate N-succinyltransferase (EC 2.3.1.117). Genes: dapD (TP2_04715, A0A074JF81)
  (S)-2,3,4,5-tetrahydrodipicolinate + succinyl-CoA + H2O = (S)-2-succinylamino-6-oxoheptanedioate + CoA [RHEA:17325]
Step 3 of 3: succinyl-diaminopimelate desuccinylase (EC 3.5.1.18). Genes: dapE (TP2_04320, A0A074J9A7), TP2_04010 (A0A074JE17), TP2_04035 (A0A074JE38)
  N-succinyl-(2S,6S)-2,6-diaminopimelate + H2O = (2S,6S)-2,6-diaminopimelate + succinate [RHEA:22608]

Sub-pathway: DL-2,6-diaminopimelate from LL-2,6-diaminopimelate
Step 1 of 1: diaminopimelate epimerase (EC 5.1.1.7). Genes: dapF (TP2_05855, A0A074JA09)
  (2S,6S)-2,6-diaminopimelate = meso-2,6-diaminopimelate [RHEA:15393]

Sub-pathway: L-lysine from DL-2,6-diaminopimelate
Step 1 of 1: diaminopimelate decarboxylase (EC 4.1.1.20). Genes: lysA (TP2_08505, A0A074JAT6)
  meso-2,6-diaminopimelate + H(+) = L-lysine + CO2 [RHEA:15101]
